Organism: Methanocaldococcus fervens AG86. Proteins placed by automatic annotation (unreviewed entries).

Sub-pathway: UDP-alpha-D-glucuronate from UDP-alpha-D-glucose
Step 1 of 1: UDP-glucose 6-dehydrogenase (EC 1.1.1.22). Genes: Mefer_0525 (C7P715)
  UDP-alpha-D-glucose + 2 NAD(+) + H2O = UDP-alpha-D-glucuronate + 2 NADH + 3 H(+) [RHEA:23596]

Pathway: UDP-alpha-D-glucuronate biosynthesis (nucleotide-sugar biosynthesis) in Methanocaldococcus fervens AG86.
